Organism: Lactuca sativa
Source: MapMan bin assignment (PLAZA 5.0)

Peroxisomal long-chain acyl-CoA synthetase (3):
Lsat_1_v5_gn_5_149101 Lsat_1_v5_gn_9_123461 Lsat_1_v5_gn_5_149121

Core beta-oxidation (9):
Lsat_1_v5_gn_4_141661 Lsat_1_v5_gn_4_28520 Lsat_1_v5_gn_5_103001 Lsat_1_v5_gn_5_179700 Lsat_1_v5_gn_5_190860 Lsat_1_v5_gn_6_63360 Lsat_1_v5_gn_6_96420 Lsat_1_v5_gn_7_42121 Lsat_1_v5_gn_8_101681

Alternative beta-oxidation (2):
Lsat_1_v5_gn_2_5940, Lsat_1_v5_gn_3_21560

Alpha-oxidation (4):
Lsat_1_v5_gn_2_92600 Lsat_1_v5_gn_2_92620 Lsat_1_v5_gn_2_92680 Lsat_1_v5_gn_8_1360

Auxiliary activities (9):
Lsat_1_v5_gn_3_107180 Lsat_1_v5_gn_2_117781 Lsat_1_v5_gn_5_72480 Lsat_1_v5_gn_7_75601 Lsat_1_v5_gn_3_122260 Lsat_1_v5_gn_5_163161 Lsat_1_v5_gn_3_121480 Lsat_1_v5_gn_4_1980 Lsat_1_v5_gn_4_15820

Glyoxylate cycle (9):
Lsat_1_v5_gn_1_43980, Lsat_1_v5_gn_2_75441, Lsat_1_v5_gn_3_85260, Lsat_1_v5_gn_5_13501, Lsat_1_v5_gn_7_92181, Lsat_1_v5_gn_8_128420, Lsat_1_v5_gn_8_31881, Lsat_1_v5_gn_9_114521, Lsat_1_v5_gn_9_93860

MapMan bin: Lipid metabolism > lipid degradation > fatty acid degradation
Identifier: 5.7.3
Parent bin: Lipid metabolism > lipid degradation
Child terms with annotated genes: Lipid metabolism > lipid degradation > fatty acid degradation > peroxisomal long-chain acyl-CoA synthetase (LACS6/7) (3); Lipid metabolism > lipid degradation > fatty acid degradation > core beta-oxidation (9); Lipid metabolism > lipid degradation > fatty acid degradation > alternative beta-oxidation (2); Lipid metabolism > lipid degradation > fatty acid degradation > alpha-oxidation (4); Lipid metabolism > lipid degradation > fatty acid degradation > auxiliary degradation activities (9); Lipid metabolism > lipid degradation > fatty acid degradation > glyoxylate cycle (9)
